Organism: Citrus clementina
Source: MapMan bin assignment (PLAZA 5.0)

Mannan synthase activities (9):
LOC18043656, LOC18038034, LOC18035389, LOC18039555, LOC18046308, LOC18041528, LOC18050333, LOC18034163, Ciclev10006476m.g

Mannan accessory protein (1):
LOC18037458

Galactoglucomannan galactosyltransferase (1):
LOC18037353

MapMan bin: Cell wall organisation > hemicellulose > heteromannan > biosynthesis
Identifier: 21.2.3.1
Parent bin: Cell wall organisation > hemicellulose > heteromannan
Child terms with annotated genes: Cell wall organisation > hemicellulose > heteromannan > biosynthesis > mannan synthase activities (9); Cell wall organisation > hemicellulose > heteromannan > biosynthesis > mannan biosynthesis accessory protein (1); Cell wall organisation > hemicellulose > heteromannan > biosynthesis > galactoglucomannan galactosyltransferase (MUCI10) (1)
